MapMan bin: Photosynthesis > photophosphorylation > photosystem II > PS-II complex > component PsbL
Species: Lotus japonicus
Database: MapMan bin assignment (MapMan store resource 543)
Identifier: 1.1.1.2.6
Parent bin: Photosynthesis > photophosphorylation > photosystem II > PS-II complex

Genes assigned to this bin (1):
- psbL (PSII reaction center subunit XII)
